Organism: Arabidopsis thaliana
Source: MapMan bin assignment (Mercator4 X4, Ensembl Plants 39)

Genes assigned to this bin (1):
- AT2G45730 (eukaryotic initiation factor 3 gamma subunit family protein)

MapMan bin: RNA processing > RNA modification > rRNA/tRNA methylation > TRM61-TRM6 tRNA adenosine-methyltransferase complex > TRM6 component
Identifier: 16.7.7.7.2
Parent bin: RNA processing > RNA modification > rRNA/tRNA methylation > TRM61-TRM6 tRNA adenosine-methyltransferase complex
